XMP biosynthesis via de novo pathway in Mycetohabitans endofungorum

Class: Purine metabolism. Proteins placed by automatic annotation (unreviewed entries).

Sub-pathway: XMP from IMP
Step 1 of 1: IMP dehydrogenase (EC 1.1.1.205). Genes: guaB (B0O95_104188, A0A2P5KC09)
  IMP + NAD(+) + H2O = XMP + NADH + H(+) [RHEA:11708]
